Organism: Amborella trichopoda
Source: MapMan bin assignment (PLAZA 5.0)

Genes assigned to this bin (2):
- ATR0320G039
- ATR0605G033

MapMan bin: Redox homeostasis > thiol-based redox regulation > thioredoxin reductase activities > NADPH-dependent thioredoxin reductase
Identifier: 10.4.1.1
Parent bin: Redox homeostasis > thiol-based redox regulation > thioredoxin reductase activities
